Target: ZNF804A
Organism: Homo sapiens
Evidence: text mining, prediction, high-throughput screens or automatic expansion of pathway diagrams; not curated as such by hand
Identifier: Q7Z570
Protein name: Zinc finger protein 804A

Text-mined or predicted regulation:
- Transcription factors without a cited paper, each regulates transcription of ZNF804A: CEBPA, CTCF, E2F4, EGR1, ESR1, FOXA1, GATA2, GATA3, RUNX1, SOX2, STAT1, TAL1, TFAP2C [PAZAR, DoRothEA confidence D]